A KEGG organism pathway
Organism: Janibacter limosus (Prokaryotes > Bacteria > Actinomycetota > Janibacter)
Projected from a reference pathway through KEGG orthologs, so not all of it need apply to this organism.
Only part of this genome's gene assignments is listed here.

Reaction sequence 1
Step 1: Propanoyl-CoA => (S)-Methylmalonyl-CoA. ATP + Propanoyl-CoA + HCO3- <=> ADP + Orthophosphate + (S)-Methylmalonyl-CoA (R01859, EC 6.4.1.3). Catalysed by propionyl-CoA carboxylase beta subunit: EXU32_02970; acetyl-CoA/propionyl-CoA/long-chain acyl-CoA carboxylase, biotin carboxylase, biotin carboxyl carrier protein: EXU32_02915; acetyl-CoA/propionyl-CoA carboxylase carboxyl transferase subunit: EXU32_05055; propionyl-CoA/long-chain acyl-CoA carboxylase carboxyl transferase subunit: EXU32_03035.
Step 2: (S)-Methylmalonyl-CoA <=> (R)-Methylmalonyl-CoA. (R)-Methylmalonyl-CoA <=> (S)-Methylmalonyl-CoA (R02765, EC 5.1.99.1). Catalysed by methylmalonyl-CoA/ethylmalonyl-CoA epimerase: mce (EXU32_10455).
Step 3: (R)-Methylmalonyl-CoA <=> Succinyl-CoA (R00833, EC 5.4.99.2). Catalysed by methylmalonyl-CoA mutase: EXU32_11955, EXU32_11960.

Further reactions
* Propanoyl-CoA <=> Propenoyl-CoA. Propanoyl-CoA + Oxygen <=> Propenoyl-CoA + Hydrogen peroxide (R12356, EC 1.3.3.6). Catalysed by acyl-CoA oxidase: EXU32_07415.
* Propenoyl-CoA <=> 3-Hydroxypropionyl-CoA. 3-Hydroxypropionyl-CoA <=> Propenoyl-CoA + H2O (R03045, EC 4.2.1.17). Catalysed by enoyl-CoA hydratase: EXU32_01205, EXU32_10380; 3-hydroxyacyl-CoA dehydrogenase / enoyl-CoA hydratase / 3-hydroxybutyryl-CoA epimerase: EXU32_15115, EXU32_15845.
* 3-Oxopropanoate => Acetyl-CoA. 3-Oxopropanoate + CoA + NAD+ <=> Acetyl-CoA + CO2 + NADH + H+ (R00705, EC 1.2.1.18, 1.2.1.27). Catalysed by malonate-semialdehyde dehydrogenase (acetylating) / methylmalonate-semialdehyde dehydrogenase: EXU32_15890.
* 3-Oxopropanoate => Acetyl-CoA. 3-Oxopropanoate + CoA + NADP+ <=> Acetyl-CoA + CO2 + NADPH + H+ (R00706, EC 1.2.1.18). Catalysed by malonate-semialdehyde dehydrogenase (acetylating) / methylmalonate-semialdehyde dehydrogenase: EXU32_15890.
* Propanoyl-CoA <=> Propionyladenylate. Propionyladenylate + CoA <=> AMP + Propanoyl-CoA (R00926, EC 6.2.1.1). Catalysed by acetyl-CoA synthetase: acs (EXU32_01330), EXU32_04315.
* Propionyladenylate <=> Propanoate. ATP + Propanoate <=> Diphosphate + Propionyladenylate (R01354, EC 6.2.1.1). Catalysed by acetyl-CoA synthetase: acs, EXU32_04315.
* Thiamin diphosphate + 2-Oxobutanoate => 2-(alpha-Hydroxypropyl)thiamine diphosphate. 2-Oxobutanoate + Thiamin diphosphate <=> 2-(alpha-Hydroxypropyl)thiamine diphosphate + CO2 (R10996, EC 1.2.4.4). Catalysed by 2-oxoisovalerate dehydrogenase E1 component subunit alpha: pdhA (EXU32_00790); 2-oxoisovalerate dehydrogenase E1 component subunit beta: EXU32_00795.
* 2-(alpha-Hydroxypropyl)thiamine diphosphate + Enzyme N6-(lipoyl)lysine <=> Enzyme N6-(S-propyldihydrolipoyl)lysine + Thiamin diphosphate (R10997, EC 1.2.4.4). Catalysed by 2-oxoisovalerate dehydrogenase E1 component subunit alpha: pdhA; 2-oxoisovalerate dehydrogenase E1 component subunit beta: EXU32_00795.
* Enzyme N6-(S-propyldihydrolipoyl)lysine => Enzyme N6-(dihydrolipoyl)lysine + Propanoyl-CoA. Propanoyl-CoA + Enzyme N6-(dihydrolipoyl)lysine <=> CoA + Enzyme N6-(S-propyldihydrolipoyl)lysine (R10998, EC 2.3.1.168). Catalysed by 2-oxoisovalerate dehydrogenase E2 component (dihydrolipoyl transacylase): EXU32_00800.
* Enzyme N6-(dihydrolipoyl)lysine => Enzyme N6-(lipoyl)lysine. Enzyme N6-(dihydrolipoyl)lysine + NAD+ <=> Enzyme N6-(lipoyl)lysine + NADH + H+ (R07618, EC 1.8.1.4). Catalysed by dihydrolipoyl dehydrogenase: lpdA (EXU32_04255), lpdA (EXU32_08090).
* beta-Alanine <=> 3-Oxopropanoate. beta-Alanine + 2-Oxoglutarate <=> 3-Oxopropanoate + L-Glutamate (R00908, EC 2.6.1.19). Catalysed by 4-aminobutyrate aminotransferase: EXU32_16730.
* Acetyl-CoA => Malonyl-CoA. ATP + Acetyl-CoA + HCO3- <=> ADP + Orthophosphate + Malonyl-CoA (R00742, EC 6.4.1.2). Catalysed by acetyl-CoA carboxylase biotin carboxyl carrier protein: EXU32_15630; acetyl-CoA/propionyl-CoA/long-chain acyl-CoA carboxylase, biotin carboxylase, biotin carboxyl carrier protein: EXU32_02915; acetyl-CoA/propionyl-CoA carboxylase carboxyl transferase subunit: EXU32_05055.
* (S)-Methylmalonate semialdehyde => Propanoyl-CoA. (S)-Methylmalonate semialdehyde + CoA + NAD+ <=> Propanoyl-CoA + CO2 + NADH + H+ (R00935, EC 1.2.1.27). Catalysed by malonate-semialdehyde dehydrogenase (acetylating) / methylmalonate-semialdehyde dehydrogenase: EXU32_15890.
* Succinate <=> Succinyl-CoA. ATP + Succinate + CoA <=> ADP + Orthophosphate + Succinyl-CoA (R00405, EC 6.2.1.5). Catalysed by succinyl-CoA synthetase alpha subunit: sucD (EXU32_02600); succinyl-CoA synthetase beta subunit: EXU32_02595.

Name of this pathway: Propanoate metabolism - Janibacter limosus
KEGG pathway jli00640
Class: Metabolism > Carbohydrate metabolism

Modules complete in this genome
* Propanoyl-CoA metabolism, propanoyl-CoA => succinyl-CoA (M00741)
